One subsystem of EMBL GEMs Microbacterium mangrovi MUSC 115, a genome-scale metabolic model of Microbacterium mangrovi MUSC 115: 104 reactions and 37 genes.
The model file names no subsystems; reactions are grouped by the subsystem or pathway that their identifiers have in BiGG, VMH, KEGG or MetaCyc, so a group may be only a fragment of its pathway.

1. 3-oxoacyl-[acyl-carrier-protein] reductase (n-C4:0), EC 1.1.1.100
   Acetoacetyl-ACP + H+ + Nicotinamide adenine dinucleotide phosphate - reduced ⇌ (3R)-3-Hydroxyacyl-[acyl-carrier protein] + Nicotinamide adenine dinucleotide phosphate  (cytosol)
   Genes: WP_039397670.1 or WP_039397690.1 or WP_039397699.1 or WP_039401949.1

2. 3-hydroxyacyl-[acyl-carrier-protein] dehydratase (n-C4:0), EC 4.2.1.58
   (3R)-3-Hydroxyacyl-[acyl-carrier protein] → But-2-enoyl-[acyl-carrier protein] + H2O  (cytosol)

3. Enoyl-[acyl-carrier-protein] reductase (NADH) (n-C4:0), EC 2.3.1.-
   But-2-enoyl-[acyl-carrier protein] + H+ + Nicotinamide adenine dinucleotide - reduced → Butyryl-ACP (n-C4:0ACP) + Nicotinamide adenine dinucleotide  (cytosol)

4. 3-oxoacyl-[acyl-carrier-protein] synthase (n-C6:0), EC 2.3.1.86
   Butyryl-ACP (n-C4:0ACP) + H+ + Malonyl-[acyl-carrier protein] → 3-Oxohexanoyl-[acyl-carrier protein] + Acyl carrier protein + CO2  (cytosol)
   Genes: WP_039399210.1

5. 3-oxoacyl-[acyl-carrier-protein] reductase (n-C6:0), EC 2.3.1.86
   3-Oxohexanoyl-[acyl-carrier protein] + H+ + Nicotinamide adenine dinucleotide phosphate - reduced ⇌ (R)-3-Hydroxyhexanoyl-[acyl-carrier protein] + Nicotinamide adenine dinucleotide phosphate  (cytosol)
   Genes: WP_039397670.1 or WP_039397690.1 or WP_039397699.1 or WP_039401949.1

6. 3-hydroxyacyl-[acyl-carrier-protein] dehydratase (n-C6:0), EC 4.2.1.59
   (R)-3-Hydroxyhexanoyl-[acyl-carrier protein] → H2O + Trans-Hex-2-enoyl-[acyl-carrier protein]  (cytosol)

7. Enoyl-[acyl-carrier-protein] reductase (NADH) (n-C6:0), EC 2.3.1.-
   H+ + Nicotinamide adenine dinucleotide - reduced + Trans-Hex-2-enoyl-[acyl-carrier protein] → Hexanoyl-ACP (n-C6:0ACP) + Nicotinamide adenine dinucleotide  (cytosol)

8. 3-oxoacyl-[acyl-carrier-protein] synthase (n-C8:0), EC 2.3.1.86
   H+ + Hexanoyl-ACP (n-C6:0ACP) + Malonyl-[acyl-carrier protein] → 3-Oxooctanoyl-[acyl-carrier protein] + Acyl carrier protein + CO2  (cytosol)
   Genes: WP_039399210.1

9. 3-oxoacyl-[acyl-carrier-protein] reductase (n-C8:0), EC 2.3.1.86
   3-Oxooctanoyl-[acyl-carrier protein] + H+ + Nicotinamide adenine dinucleotide phosphate - reduced ⇌ (R)-3-Hydroxyoctanoyl-[acyl-carrier protein] + Nicotinamide adenine dinucleotide phosphate  (cytosol)
   Genes: WP_039397670.1 or WP_039397690.1 or WP_039397699.1 or WP_039401949.1

10. Acyl-[acyl-carrier-protein] synthetase (n-C14:0), EC 6.2.1.20
   Acyl carrier protein + ATP + Tetradecanoate (n-C14:0) → AMP + Myristoyl-ACP (n-C14:0ACP) + Diphosphate  (cytosol)
   Genes: WP_039400601.1

11. 3-oxoacyl-[acyl-carrier-protein] synthase (n-C16:0), EC 2.3.1.86
   H+ + Malonyl-[acyl-carrier protein] + Myristoyl-ACP (n-C14:0ACP) → 3-Oxohexadecanoyl-[acyl-carrier protein] + Acyl carrier protein + CO2  (cytosol)
   Genes: WP_039399210.1

12. 3-oxoacyl-[acyl-carrier-protein] reductase (n-C16:0), EC 2.3.1.86
   3-Oxohexadecanoyl-[acyl-carrier protein] + H+ + Nicotinamide adenine dinucleotide phosphate - reduced ⇌ R-3-hydroxypalmitoyl-[acyl-carrier protein] + Nicotinamide adenine dinucleotide phosphate  (cytosol)
   Genes: WP_039397670.1 or WP_039397690.1 or WP_039397699.1 or WP_039401949.1

13. 3-hydroxyacyl-[acyl-carrier-protein] dehydratase (n-C16:0), EC 4.2.1.59
   R-3-hydroxypalmitoyl-[acyl-carrier protein] → H2O + Trans-Hexadec-2-enoyl-[acyl-carrier protein]  (cytosol)

14. Enoyl-[acyl-carrier-protein] reductase (NADH) (n-C16:0), EC 1.3.1.9
   H+ + Nicotinamide adenine dinucleotide - reduced + Trans-Hexadec-2-enoyl-[acyl-carrier protein] → Nicotinamide adenine dinucleotide + Palmitoyl-ACP (n-C16:0ACP)  (cytosol)

15. 3-oxoacyl-[acyl-carrier-protein] synthase (n-C18:0), EC 2.3.1.41
   H+ + Malonyl-[acyl-carrier protein] + Palmitoyl-ACP (n-C16:0ACP) → 3-Oxooctadecanoyl-[acyl-carrier protein] + Acyl carrier protein + CO2  (cytosol)
   Genes: WP_039399210.1

16. 3-oxoacyl-[acyl-carrier-protein] reductase (n-C18:0), EC 1.1.1.100
   3-Oxooctadecanoyl-[acyl-carrier protein] + H+ + Nicotinamide adenine dinucleotide phosphate - reduced ⇌ (R)-3-Hydroxyoctadecanoyl-[acyl-carrier protein] + Nicotinamide adenine dinucleotide phosphate  (cytosol)
   Genes: WP_039397670.1 or WP_039397690.1 or WP_039397699.1 or WP_039401949.1

17. 3-hydroxyacyl-[acyl-carrier-protein] dehydratase (n-C18:0), EC 4.2.1.61
   (R)-3-Hydroxyoctadecanoyl-[acyl-carrier protein] → H2O + Trans-octadec-2-enoyl-[acyl-carrier protein]  (cytosol)

18. Enoyl-[acyl-carrier-protein] reductase (NADH) (n-C18:0), EC 1.3.1.9
   H+ + Nicotinamide adenine dinucleotide - reduced + Trans-octadec-2-enoyl-[acyl-carrier protein] → Nicotinamide adenine dinucleotide + Octadecanoyl-ACP (n-C18:0ACP)  (cytosol)

19. Acyl-[acyl-carrier-protein] synthetase  (n-C14:1), EC 6.2.1.20
   Acyl carrier protein + ATP + Tetradecenoate (n-C14:1) → AMP + Diphosphate + Cis-tetradec-7-enoyl-[acyl-carrier protein] (n-C14:1)  (cytosol)
   Genes: WP_039400601.1

20. 3-oxoacyl-[acyl-carrier-protein] synthase (n-C16:1), EC 2.3.1.41
   H+ + Malonyl-[acyl-carrier protein] + Cis-tetradec-7-enoyl-[acyl-carrier protein] (n-C14:1) → 3-oxo-cis-palm-9-eoyl-[acyl-carrier protein] + Acyl carrier protein + CO2  (cytosol)
   Genes: WP_039399210.1

21. 3-oxoacyl-[acyl-carrier-protein] reductase (n-C16:1), EC 1.1.1.100
   3-oxo-cis-palm-9-eoyl-[acyl-carrier protein] + H+ + Nicotinamide adenine dinucleotide phosphate - reduced → (R)-3-hydroxy-cis-palm-9-eoyl-[acyl-carrier protein] + Nicotinamide adenine dinucleotide phosphate  (cytosol)
   Genes: WP_039397670.1 or WP_039397690.1 or WP_039397699.1 or WP_039401949.1

22. 3-hydroxyacyl-[acyl-carrier-protein] dehydratase (n-C16:1), EC 4.2.1.61
   (R)-3-hydroxy-cis-palm-9-eoyl-[acyl-carrier protein] → H2O + Trans-3-cis-9-palmitoleoyl-[acyl-carrier protein]  (cytosol)

23. Enoyl-[acyl-carrier-protein] reductase (NADH) (n-C16:1), EC 1.3.1.9
   H+ + Nicotinamide adenine dinucleotide - reduced + Trans-3-cis-9-palmitoleoyl-[acyl-carrier protein] → Cis-hexadec-9-enoyl-[acyl-carrier protein] (n-C16:1) + Nicotinamide adenine dinucleotide  (cytosol)

24. 3-oxoacyl-[acyl-carrier-protein] synthase (n-C18:1), EC 2.3.1.179
   H+ + Cis-hexadec-9-enoyl-[acyl-carrier protein] (n-C16:1) + Malonyl-[acyl-carrier protein] → 3-oxo-cis-vacc-11-enoyl-[acyl-carrier protein] + Acyl carrier protein + CO2  (cytosol)
   Genes: WP_039399210.1

25. 3-oxoacyl-[acyl-carrier-protein] reductase (n-C18:1), EC 1.1.1.100
   3-oxo-cis-vacc-11-enoyl-[acyl-carrier protein] + H+ + Nicotinamide adenine dinucleotide phosphate - reduced → (R)-3-hydroxy-cis-vacc-11-enoyl-[acyl-carrier protein] + Nicotinamide adenine dinucleotide phosphate  (cytosol)
   Genes: WP_039397670.1 or WP_039397690.1 or WP_039397699.1 or WP_039401949.1

26. 3-hydroxyacyl-[acyl-carrier-protein] dehydratase (n-C18:1), EC 4.2.1.61
   (R)-3-hydroxy-cis-vacc-11-enoyl-[acyl-carrier protein] → H2O + Trans-3-cis-11-vacceoyl-[acyl-carrier protein]  (cytosol)

27. Enoyl-[acyl-carrier-protein] reductase (NADH) (n-C18:1), EC 1.3.1.9
   H+ + Nicotinamide adenine dinucleotide - reduced + Trans-3-cis-11-vacceoyl-[acyl-carrier protein] → Nicotinamide adenine dinucleotide + Cis-octadec-11-enoyl-[acyl-carrier protein] (n-C18:1)  (cytosol)

28. Acyl-[acyl-carrier-protein] synthetase  (n-C16:0), EC 6.2.1.20
   Acyl carrier protein + ATP + Hexadecanoate (n-C16:0) → AMP + Palmitoyl-ACP (n-C16:0ACP) + Diphosphate  (cytosol)
   Genes: WP_039400601.1

29. Acyl-[acyl-carrier-protein] synthetase  (n-C16:1)
   Acyl carrier protein + ATP + Hexadecenoate (n-C16:1) → AMP + Cis-hexadec-9-enoyl-[acyl-carrier protein] (n-C16:1) + Diphosphate  (cytosol)
   Genes: WP_039400601.1

30. Acyl-[acyl-carrier-protein] synthetase  (n-C18:1)
   Acyl carrier protein + ATP + Octadecenoate (n-C18:1) → AMP + Cis-octadec-11-enoyl-[acyl-carrier protein] (n-C18:1) + Diphosphate  (cytosol)
   Genes: WP_039400601.1

31. Acyl-[acyl-carrier-protein] synthetase  (n-C18:0), EC 6.2.1.20
   Acyl carrier protein + ATP + Octadecanoate (n-C18:0) → AMP + Octadecanoyl-ACP (n-C18:0ACP) + Diphosphate  (cytosol)
   Genes: WP_039400601.1

32. Acyl-[acyl-carrier-protein] synthetase  (n-C12:0), EC 6.2.1.
   Acyl carrier protein + ATP + Dodecanoate (n-C12:0) → AMP + Dodecanoyl-ACP (n-C12:0ACP) + Diphosphate  (cytosol)
   Genes: WP_039400601.1

33. 3-oxoacyl-[acyl-carrier-protein] synthase (n-C14:0), EC 2.3.1.86
   Dodecanoyl-ACP (n-C12:0ACP) + H+ + Malonyl-[acyl-carrier protein] → 3-Oxotetradecanoyl-[acyl-carrier protein] + Acyl carrier protein + CO2  (cytosol)
   Genes: WP_039399210.1

34. 3-oxoacyl-[acyl-carrier-protein] reductase (n-C14:0), EC 2.3.1.86
   3-Oxotetradecanoyl-[acyl-carrier protein] + H+ + Nicotinamide adenine dinucleotide phosphate - reduced ⇌ (R)-3-Hydroxytetradecanoyl-[acyl-carrier protein] + Nicotinamide adenine dinucleotide phosphate  (cytosol)
   Genes: WP_039397670.1 or WP_039397690.1 or WP_039397699.1 or WP_039401949.1

35. Acyl-[acyl-carrier-protein] synthetase  (n-C10:0), EC 6.2.1.20
   Acyl carrier protein + ATP + Decanoate (n-C10:0) → AMP + Decanoyl-ACP (n-C10:0ACP) + Diphosphate  (cytosol)
   Genes: WP_039400601.1

36. 3-oxoacyl-[acyl-carrier-protein] synthase (n-C12:0), EC 2.3.1.86
   Decanoyl-ACP (n-C10:0ACP) + H+ + Malonyl-[acyl-carrier protein] → 3-Oxododecanoyl-[acyl-carrier protein] + Acyl carrier protein + CO2  (cytosol)
   Genes: WP_039399210.1

37. 3-oxoacyl-[acyl-carrier-protein] reductase (n-C12:0), EC 2.3.1.86
   3-Oxododecanoyl-[acyl-carrier protein] + H+ + Nicotinamide adenine dinucleotide phosphate - reduced ⇌ (R)-3-Hydroxydodecanoyl-[acyl-carrier protein] + Nicotinamide adenine dinucleotide phosphate  (cytosol)
   Genes: WP_039397670.1 or WP_039397690.1 or WP_039397699.1 or WP_039401949.1

38. Acyl-[acyl-carrier-protein] synthetase  (n-C8:0), EC 6.2.1.
   Acyl carrier protein + ATP + Octanoate (n-C8:0) → AMP + Octanoyl-ACP (n-C8:0ACP) + Diphosphate  (cytosol)
   Genes: WP_039400601.1

39. 3-oxoacyl-[acyl-carrier-protein] synthase (n-C10:0), EC 2.3.1.86
   H+ + Malonyl-[acyl-carrier protein] + Octanoyl-ACP (n-C8:0ACP) → 3-Oxodecanoyl-[acyl-carrier protein] + Acyl carrier protein + CO2  (cytosol)
   Genes: WP_039399210.1

40. 3-oxoacyl-[acyl-carrier-protein] reductase (n-C10:0), EC 2.3.1.86
   3-Oxodecanoyl-[acyl-carrier protein] + H+ + Nicotinamide adenine dinucleotide phosphate - reduced ⇌ (R)-3-Hydroxydecanoyl-[acyl-carrier protein] + Nicotinamide adenine dinucleotide phosphate  (cytosol)
   Genes: WP_039397670.1 or WP_039397690.1 or WP_039397699.1 or WP_039401949.1

41. 3-hydroxyacyl-[acyl-carrier-protein] dehydratase (n-C10:0), EC 4.2.1.59
   (R)-3-Hydroxydecanoyl-[acyl-carrier protein] → H2O + Trans-Dec-2-enoyl-[acyl-carrier protein]  (cytosol)

42. Trans-2-decenoyl-ACP isomerase
   Trans-Dec-2-enoyl-[acyl-carrier protein] ⇌ Cis-dec-3-enoyl-[acyl-carrier protein] (n-C10:1)  (cytosol)

43. 3-oxoacyl-[acyl-carrier-protein] synthase (n-C12:1), EC 2.3.1.41
   Cis-dec-3-enoyl-[acyl-carrier protein] (n-C10:1) + H+ + Malonyl-[acyl-carrier protein] → 3-oxo-cis-dodec-5-enoyl-[acyl-carrier protein] + Acyl carrier protein + CO2  (cytosol)
   Genes: WP_039399210.1

44. 3-oxoacyl-[acyl-carrier-protein] reductase (n-C12:1), EC 1.1.1.100
   3-oxo-cis-dodec-5-enoyl-[acyl-carrier protein] + H+ + Nicotinamide adenine dinucleotide phosphate - reduced → (R)-3-hydroxy-cis-dodec-5-enoyl-[acyl-carrier protein] + Nicotinamide adenine dinucleotide phosphate  (cytosol)
   Genes: WP_039397670.1 or WP_039397690.1 or WP_039397699.1 or WP_039401949.1

45. 3-hydroxyacyl-[acyl-carrier-protein] dehydratase (n-C12:1), EC 4.2.1.61
   (R)-3-hydroxy-cis-dodec-5-enoyl-[acyl-carrier protein] → H2O + Trans-3-cis-5-dodecenoyl-[acyl-carrier protein]  (cytosol)

46. Enoyl-[acyl-carrier-protein] reductase (NADH) (n-C12:1), EC 1.3.1.9
   H+ + Nicotinamide adenine dinucleotide - reduced + Trans-3-cis-5-dodecenoyl-[acyl-carrier protein] → Cis-dodec-5-enoyl-[acyl-carrier protein] (n-C12:1) + Nicotinamide adenine dinucleotide  (cytosol)

47. 3-oxoacyl-[acyl-carrier-protein] synthase (n-C14:1), EC 2.3.1.41
   Cis-dodec-5-enoyl-[acyl-carrier protein] (n-C12:1) + H+ + Malonyl-[acyl-carrier protein] → 3-oxo-cis-myristol-7-eoyl-[acyl-carrier protein] + Acyl carrier protein + CO2  (cytosol)
   Genes: WP_039399210.1

48. 3-oxoacyl-[acyl-carrier-protein] reductase (n-C14:1), EC 1.1.1.100
   3-oxo-cis-myristol-7-eoyl-[acyl-carrier protein] + H+ + Nicotinamide adenine dinucleotide phosphate - reduced → (R)-3-hydroxy-cis-myristol-7-eoyl-[acyl-carrier protein] + Nicotinamide adenine dinucleotide phosphate  (cytosol)
   Genes: WP_039397670.1 or WP_039397690.1 or WP_039397699.1 or WP_039401949.1

49. 3-hydroxyacyl-[acyl-carrier-protein] dehydratase (n-C14:1), EC 4.2.1.61
   (R)-3-hydroxy-cis-myristol-7-eoyl-[acyl-carrier protein] → H2O + Trans-3-cis-7-myristoleoyl-[acyl-carrier protein]  (cytosol)

50. Enoyl-[acyl-carrier-protein] reductase (NADPH) (n-C14:1), EC 1.3.1.10
   H+ + Nicotinamide adenine dinucleotide phosphate - reduced + Trans-3-cis-7-myristoleoyl-[acyl-carrier protein] → Nicotinamide adenine dinucleotide phosphate + Cis-tetradec-7-enoyl-[acyl-carrier protein] (n-C14:1)  (cytosol)

51. D-alanine-D-alanine ligase (reversible), EC 6.3.2.4
   2 D-Alanine + ATP ⇌ ADP + D-Alanyl-D-alanine + H+ + Phosphate  (cytosol)
   Genes: WP_039399529.1

52. UDP-N-acetylmuramoyl-L-alanyl-D-glutamyl-meso-2,6-diaminopimeloyl-D-alanyl-D-alanine synthetase, EC 6.3.2.10
   D-Alanyl-D-alanine + ATP + UDP-N-acetylmuramoyl-L-alanyl-D-gamma-glutamyl-meso-2,6-diaminopimelate → ADP + H+ + Phosphate + UDP-N-acetylmuramoyl-L-alanyl-D-glutamyl-meso-2,6-diaminopimeloyl-D-alanyl-D-alanine  (cytosol)
   Genes: WP_039400578.1

53. Phospho-N-acetylmuramoyl-pentapeptide-transferase (meso-2,6-diaminopimelate), EC 2.7.8.13
   Undecaprenyl phosphate + UDP-N-acetylmuramoyl-L-alanyl-D-glutamyl-meso-2,6-diaminopimeloyl-D-alanyl-D-alanine → Undecaprenyl-diphospho-N-acetylmuramoyl-L-alanyl-D-glutamyl-meso-2,6-diaminopimeloyl-D-alanyl-D-alanine + UMP  (cytosol)
   Genes: WP_039400575.1

54. UDP-N-acetylglucosamine-N-acetylmuramyl-(pentapeptide)pyrophosphoryl-undecaprenol N-acetylglucosamine transferase, EC 2.4.1.227
   UDP-N-acetyl-D-glucosamine + Undecaprenyl-diphospho-N-acetylmuramoyl-L-alanyl-D-glutamyl-meso-2,6-diaminopimeloyl-D-alanyl-D-alanine → H+ + Undecaprenyl-diphospho-N-acetylmuramoyl-(N-acetylglucosamine)-L-ala-D-glu-meso-2,6-diaminopimeloyl-D-ala-D-ala + UDP  (cytosol)
   Genes: WP_039400569.1

55. Ethanolamine ammonia-lyase, EC 4.3.1.7
   Ethanolamine → Acetaldehyde + Ammonium  (cytosol)

56. Fatty-acid-CoA ligase (decanoate transport via vectoral Co-A coupling)
   ATP [cytosol] + Coenzyme A [cytosol] + Decanoate (n-C10:0) [periplasm] + H+ [periplasm] → AMP [cytosol] + Decanoyl-CoA (n-C10:0CoA) [cytosol] + H+ [cytosol] + Diphosphate [cytosol]
   Genes: WP_039397223.1 or WP_039400601.1 or WP_052226525.1 or WP_082008127.1

57. Fatty-acid-CoA thioesterase (decanoate), EC 3.1.2.2
   Decanoyl-CoA (n-C10:0CoA) + H2O → Coenzyme A + Decanoate (n-C10:0) + H+  (cytosol)
   Genes: WP_039397987.1

58. Fatty-acid-CoA ligase (dodecanoate transport via vectoral Co-A coupling)
   ATP [cytosol] + Coenzyme A [cytosol] + Dodecanoate (n-C12:0) [periplasm] + H+ [periplasm] → AMP [cytosol] + Dodecanoyl-CoA (n-C12:0CoA) [cytosol] + H+ [cytosol] + Diphosphate [cytosol]
   Genes: WP_039397223.1 or WP_039400601.1 or WP_052226525.1 or WP_082008127.1

59. Fatty-acid-CoA thioesterase (dodecanoate), EC 3.1.2.2
   Dodecanoyl-CoA (n-C12:0CoA) + H2O → Coenzyme A + Dodecanoate (n-C12:0) + H+  (cytosol)
   Genes: WP_039397987.1

60. Fatty-acid-CoA ligase (tetradecanoate transport via vectoral Co-A coupling)
   ATP [cytosol] + Coenzyme A [cytosol] + H+ [periplasm] + Tetradecanoate (n-C14:0) [periplasm] → AMP [cytosol] + H+ [cytosol] + Diphosphate [cytosol] + Tetradecanoyl-CoA (n-C14:0CoA) [cytosol]
   Genes: WP_039397223.1 or WP_039400601.1 or WP_052226525.1 or WP_082008127.1

61. Fatty-acid-CoA thioesterase (tetradecanoate), EC 3.1.2.2
   H2O + Tetradecanoyl-CoA (n-C14:0CoA) → Coenzyme A + H+ + Tetradecanoate (n-C14:0)  (cytosol)
   Genes: WP_039397987.1 or WP_082008408.1

62. Fatty-acid-CoA ligase (tetradecenoate transport via vectoral Co-A coupling)
   ATP [cytosol] + Coenzyme A [cytosol] + H+ [periplasm] + Tetradecenoate (n-C14:1) [periplasm] → AMP [cytosol] + H+ [cytosol] + Diphosphate [cytosol] + Tetradecenoyl-CoA (n-C14:1CoA) [cytosol]
   Genes: WP_039400601.1 or WP_052226525.1 or WP_082008127.1

63. Fatty-acid-CoA thioesterase (tetradecenoate)
   H2O + Tetradecenoyl-CoA (n-C14:1CoA) → Coenzyme A + H+ + Tetradecenoate (n-C14:1)  (cytosol)
   Genes: WP_039397987.1

64. Fatty-acid-CoA ligase (hexadecanoate transport via vectoral Co-A coupling)
   ATP [cytosol] + Coenzyme A [cytosol] + H+ [periplasm] + Hexadecanoate (n-C16:0) [periplasm] → AMP [cytosol] + H+ [cytosol] + Palmitoyl-CoA (n-C16:0CoA) [cytosol] + Diphosphate [cytosol]
   Genes: WP_039397223.1 or WP_039400601.1 or WP_052226525.1 or WP_082008127.1

65. Fatty-acid-CoA thioesterase (hexadecanoate), EC 3.1.2.22
   H2O + Palmitoyl-CoA (n-C16:0CoA) → Coenzyme A + H+ + Hexadecanoate (n-C16:0)  (cytosol)
   Genes: WP_039397987.1 or WP_082008408.1

66. Fatty-acid-CoA ligase (hexadecenoate transport via vectoral Co-A coupling)
   ATP [cytosol] + Coenzyme A [cytosol] + H+ [periplasm] + Hexadecenoate (n-C16:1) [periplasm] → AMP [cytosol] + H+ [cytosol] + Hexadecenoyl-CoA (n-C16:1CoA) [cytosol] + Diphosphate [cytosol]
   Genes: WP_039400601.1 or WP_052226525.1 or WP_082008127.1

67. Fatty-acid-CoA thioesterase (hexadecenoate)
   H2O + Hexadecenoyl-CoA (n-C16:1CoA) → Coenzyme A + H+ + Hexadecenoate (n-C16:1)  (cytosol)
   Genes: WP_039397987.1 or WP_082008408.1

68. Fatty-acid-CoA ligase (octadecanoate transport via vectoral Co-A coupling)
   ATP [cytosol] + Coenzyme A [cytosol] + H+ [periplasm] + Octadecanoate (n-C18:0) [periplasm] → AMP [cytosol] + H+ [cytosol] + Diphosphate [cytosol] + Stearoyl-CoA (n-C18:0CoA) [cytosol]
   Genes: WP_039400601.1 or WP_052226525.1 or WP_082008127.1

69. Fatty-acid-CoA thioesterase (octadecanoate), EC 3.1.2.2
   H2O + Stearoyl-CoA (n-C18:0CoA) → Coenzyme A + H+ + Octadecanoate (n-C18:0)  (cytosol)
   Genes: WP_039397987.1

70. Fatty-acid-CoA ligase (octadecenoate transport via vectoral Co-A coupling)
   ATP [cytosol] + Coenzyme A [cytosol] + H+ [periplasm] + Octadecenoate (n-C18:1) [periplasm] → AMP [cytosol] + H+ [cytosol] + Octadecenoyl-CoA (n-C18:1CoA) [cytosol] + Diphosphate [cytosol]
   Genes: WP_039400601.1 or WP_052226525.1 or WP_082008127.1

71. Fatty-acid-CoA thioesterase (octadecenoate)
   H2O + Octadecenoyl-CoA (n-C18:1CoA) → Coenzyme A + H+ + Octadecenoate (n-C18:1)  (cytosol)
   Genes: WP_039397987.1

72. Fatty-acid-CoA ligase (hexanoate transport via vectoral Co-A coupling)
   ATP [cytosol] + Coenzyme A [cytosol] + H+ [periplasm] + Hexanoate (n-C6:0) [periplasm] → AMP [cytosol] + H+ [cytosol] + Hexanoyl-CoA (n-C6:0CoA) [cytosol] + Diphosphate [cytosol]
   Genes: WP_039397223.1 or WP_039400601.1 or WP_052226525.1 or WP_082008127.1

73. Fatty-acid-CoA thioesterase (hexanoate)
   H2O + Hexanoyl-CoA (n-C6:0CoA) → Coenzyme A + H+ + Hexanoate (n-C6:0)  (cytosol)
   Genes: WP_039397987.1

74. Fatty-acid-CoA ligase (octanoate transport via vectoral Co-A coupling)
   ATP [cytosol] + Coenzyme A [cytosol] + H+ [periplasm] + Octanoate (n-C8:0) [periplasm] → AMP [cytosol] + H+ [cytosol] + Octanoyl-CoA (n-C8:0CoA) [cytosol] + Diphosphate [cytosol]
   Genes: WP_039397223.1 or WP_039400601.1 or WP_052226525.1 or WP_082008127.1

75. Fatty-acid-CoA thioesterase (octanoate)
   H2O + Octanoyl-CoA (n-C8:0CoA) → Coenzyme A + H+ + Octanoate (n-C8:0)  (cytosol)
   Genes: WP_039397987.1

76. Glucosamine-1-phosphate N-acetyltransferase, EC 2.3.1.157
   Acetyl-CoA + D-Glucosamine 1-phosphate → N-Acetyl-D-glucosamine 1-phosphate + Coenzyme A + H+  (cytosol)
   Genes: WP_039397085.1 or WP_039399352.1

77. UDP-N-acetylglucosamine diphosphorylase, EC 2.7.7.23
   N-Acetyl-D-glucosamine 1-phosphate + H+ + UTP → Diphosphate + UDP-N-acetyl-D-glucosamine  (cytosol)
   Genes: WP_039397085.1 or WP_039399352.1

78. UDP-N-acetylglucosamine 1-carboxyvinyltransferase, EC 2.5.1.7
   Phosphoenolpyruvate + UDP-N-acetyl-D-glucosamine → Phosphate + UDP-N-acetyl-3-O-(1-carboxyvinyl)-D-glucosamine  (cytosol)
   Genes: WP_039399524.1

79. UDP-N-acetylenolpyruvoylglucosamine reductase, EC 1.3.1.98
   H+ + Nicotinamide adenine dinucleotide phosphate - reduced + UDP-N-acetyl-3-O-(1-carboxyvinyl)-D-glucosamine → Nicotinamide adenine dinucleotide phosphate + UDP-N-acetylmuramate  (cytosol)
   Genes: WP_039398631.1

80. UDP-N-acetylmuramoyl-L-alanine synthetase, EC 6.3.2.8
   L-Alanine + ATP + UDP-N-acetylmuramate → ADP + H+ + Phosphate + UDP-N-acetylmuramoyl-L-alanine  (cytosol)
   Genes: WP_039400566.1

81. UDP-N-acetylmuramoyl-L-alanyl-D-glutamate synthetase, EC 6.3.2.9
   ATP + D-Glutamate + UDP-N-acetylmuramoyl-L-alanine → ADP + H+ + Phosphate + UDP-N-acetylmuramoyl-L-alanyl-D-glutamate  (cytosol)
   Genes: WP_052226779.1

82. UDP-N-acetylmuramoyl-L-alanyl-D-glutamyl-meso-2,6-diaminopimelate synthetase, EC 6.3.2.13
   Meso-2,6-Diaminoheptanedioate + ATP + UDP-N-acetylmuramoyl-L-alanyl-D-glutamate → ADP + H+ + Phosphate + UDP-N-acetylmuramoyl-L-alanyl-D-gamma-glutamyl-meso-2,6-diaminopimelate  (cytosol)
   Genes: WP_039397370.1

83. Alpha-D-glucose cytidylyltransferase, EC 2.7.7.33
   CTP + D-Glucose 1-phosphate + H+ ⇌ Diphosphate + CDP-glucose  (cytosol)

84. CDP glucose 4 6 dehydratase, EC 4.2.1.45
   CDP-glucose → H2O + CDP-4-dehydro-6-deoxy-D-glucose  (cytosol)

85. CDP 4 dehydro 6 deoxyglucose reductase
   H+ + Nicotinamide adenine dinucleotide - reduced + CDP-4-dehydro-6-deoxy-D-glucose → H2O + Nicotinamide adenine dinucleotide + CDP-4-dehydro-3-6-dideoxy-D-glucose  (cytosol)

86. CDP abequose synthase
   H+ + Nicotinamide adenine dinucleotide - reduced + CDP-4-dehydro-3-6-dideoxy-D-glucose → Nicotinamide adenine dinucleotide + CDP-abequose  (cytosol)

87. Glucose-1-phosphate thymidylyltransferase, EC 2.7.7.24
   DTTP + D-Glucose 1-phosphate + H+ → DTDPglucose + Diphosphate  (cytosol)
   Genes: WP_039395261.1 or WP_039395711.1

88. DTDPglucose 4,6-dehydratase, EC 4.2.1.46
   DTDPglucose → DTDP-4-dehydro-6-deoxy-D-glucose + H2O  (cytosol)
   Genes: WP_039394436.1 or WP_039395242.1 or WP_052226350.1

89. DTDP-4-dehydrorhamnose 3,5-epimerase, EC 5.1.3.13
   DTDP-4-dehydro-6-deoxy-D-glucose → DTDP-4-dehydro-6-deoxy-L-mannose  (cytosol)

90. DTDP-4-dehydrorhamnose reductase, EC 1.1.1.133
   DTDP-4-dehydro-6-deoxy-L-mannose + H+ + Nicotinamide adenine dinucleotide phosphate - reduced → DTDP-L-rhamnose + Nicotinamide adenine dinucleotide phosphate  (cytosol)
   Genes: WP_039395245.1

91. UTP-glucose-1-phosphate uridylyltransferase (irreversible), EC 2.7.7.9
   D-Glucose 1-phosphate + H+ + UTP → Diphosphate + UDPglucose  (cytosol)
   Genes: WP_039397238.1

92. UDPglucose 6-dehydrogenase, EC 1.1.1.22
   H2O + 2 Nicotinamide adenine dinucleotide + UDPglucose → 3 H+ + 2 Nicotinamide adenine dinucleotide - reduced + UDP-D-glucuronate  (cytosol)
   Genes: WP_039395911.1

93. Glutamine-fructose-6-phosphate transaminase, EC 2.6.1.16
   D-Fructose 6-phosphate + L-Glutamine → D-Glucosamine 6-phosphate + L-Glutamate  (cytosol)
   Genes: WP_039394130.1

94. Phosphoglucosamine mutase, EC 5.4.2.10
   D-Glucosamine 1-phosphate ⇌ D-Glucosamine 6-phosphate  (cytosol)
   Genes: WP_039398992.1

95. Glutamate racemase, EC 5.1.1.3
   D-Glutamate ⇌ L-Glutamate  (cytosol)
   Genes: WP_039399359.1

96. Mannose-1-phosphate guanylyltransferase (GDP), EC 2.7.7.22
   GDP + H+ + D-Mannose 1-phosphate → GDP-D-mannose + Phosphate  (cytosol)
   Genes: WP_039395347.1

97. Myo-inositol 1-phosphatase, EC 3.1.3.25
   H2O + 1D-myo-Inositol 1-phosphate → Myo-Inositol + Phosphate  (cytosol)
   Genes: WP_052226617.1

98. Murein polymerizing transglycosylase
   2 Undecaprenyl-diphospho-N-acetylmuramoyl-(N-acetylglucosamine)-L-ala-D-glu-meso-2,6-diaminopimeloyl-D-ala-D-ala → 2 H+ + Two linked disacharide pentapeptide murein units (uncrosslinked, middle of chain) + 2 Undecaprenyl diphosphate  (extracellular space)
   Genes: WP_082008325.1

99. Murein crosslinking transpeptidase 1A:(A2pm->D-ala) (periplasm)
   Two linked disacharide pentapeptide murein units (uncrosslinked, middle of chain) → D-Alanine + Two disacharide linked murein units, pentapeptide crosslinked tetrapeptide (A2pm->D-ala) (middle of chain)  (extracellular space)
   Genes: WP_082008325.1

100. Murein crosslinking transpeptidase 1B:(A2pm->A2pm) (periplasm)
   Two linked disacharide pentapeptide murein units (uncrosslinked, middle of chain) → D-Alanyl-D-alanine + Two disacharide linked murein units, pentapeptide corsslinked tripeptide (A2pm->A2pm) (middle of chain)  (extracellular space)
   Genes: WP_082008325.1

101. Murein polymerizing transglycosylase 2 (three linked units)
   Two linked disacharide pentapeptide murein units (uncrosslinked, middle of chain) + Undecaprenyl-diphospho-N-acetylmuramoyl-(N-acetylglucosamine)-L-ala-D-glu-meso-2,6-diaminopimeloyl-D-ala-D-ala → H+ + Three linked disacharide pentapeptide murein units (uncrosslinked, middle of chain) + Undecaprenyl diphosphate  (extracellular space)
   Genes: WP_082008325.1

102. Murein crosslinking transpeptidase 1A:(A2pm->D-ala) (periplasm)
   Three linked disacharide pentapeptide murein units (uncrosslinked, middle of chain) → 2 D-Alanine + Three disacharide linked murein units (pentapeptide crosslinked tetrapeptide (A2pm->D-ala) tetrapeptide corsslinked tetrapeptide (A2pm->D-ala)) (middle of chain)  (extracellular space)
   Genes: WP_082008325.1

103. O-antigen Acetyl-Transferase
   Acetyl-CoA + Undecaprenyl diphosphate galactose-rhamnose-mannose-abequose → Coenzyme A + Undecaprenyl diphosphate galactose-rhamnose-mannose-abequose-acetyl  (cytosol)

104. Undecaprenyl-diphosphatase
   H2O + Undecaprenyl diphosphate → H+ + Phosphate + Undecaprenyl phosphate  (cytosol)
   Genes: WP_039399172.1

Subsystem: Cell Envelope Biosynthesis